Organism: Azoarcus olearius. Proteins placed by automatic annotation (unreviewed entries).

Sub-pathway: 7,8-diaminononanoate from 8-amino-7-oxononanoate (SAM route)
Step 1 of 1: adenosylmethionine--8-amino-7-oxononanoate transaminase (EC 2.6.1.62). Genes: bioA (azo1888, A1K6Q0)
  (8S)-8-amino-7-oxononanoate + S-adenosyl-L-methionine = S-adenosyl-4-methylsulfanyl-2-oxobutanoate + (7R,8S)-7,8-diammoniononanoate [RHEA:16861]

Sub-pathway: biotin from 7,8-diaminononanoate
Step 1 of 2: dethiobiotin synthase (EC 6.3.3.3). Genes: bioD (azo1892, A1K6Q4)
  (7R,8S)-7,8-diammoniononanoate + CO2 + ATP = (4R,5S)-dethiobiotin + ADP + phosphate + 3 H(+) [RHEA:15805]

Not placed at a step:
Member: malonyl-[acyl-carrier protein] O-methyltransferase (EC 2.1.1.197). Genes: bioC (azo2818, A1K9C9)
  malonyl-[ACP] + S-adenosyl-L-methionine = malonyl-[ACP] methyl ester + S-adenosyl-L-homocysteine [RHEA:17105]

Pathway: biotin biosynthesis (cofactor biosynthesis) in Azoarcus olearius.
